One subsystem of AGORA2 Ewingella americana BRK18a, a genome-scale metabolic model of Ewingella americana BRK18a, version 2.01: 11 reactions and 18 genes.

- Formate + Nicotinamide adenine dinucleotide -> Carbon dioxide + Nicotinamide adenine dinucleotide - reduced in the cytosol. Formate Dehydrogenase (EC 1.2.1.2), encoded by (A8A01_RS34210 or A8A01_RS16475) or A8A01_RS18665.
- Oxidized ferredoxin + 2 L-glutamate <-> 2-Oxoglutarate + Reduced ferredoxin + L-glutamine in the cytosol. glu-L[c]:ferredoxin oxidoreductase (transaminating) (EC 1.4.7.1), encoded by A8A01_RS21995.
- Coenzyme A + proton + L-malate <-> Acetyl-CoA + glyoxylate + Water in the cytosol. Glyoxylate synthase, reversible (EC 2.3.3.9), encoded by A8A01_RS17470.
- 2 glyoxylate + proton -> 2-Hydroxy-3-oxopropanoate + Carbon dioxide in the cytosol. glyoxalate carboligase (EC 4.1.1.47), encoded by A8A01_RS31705.
- 3-hydroxypyruvate <-> 2-Hydroxy-3-oxopropanoate in the cytosol. hydroxypyruvate isomerase (EC 5.3.1.22), encoded by A8A01_RS31710.
- 2-Hydroxy-3-oxopropanoate + proton + Nicotinamide adenine dinucleotide - reduced -> D-glycerate + Nicotinamide adenine dinucleotide in the cytosol. tartronate semialdehyde reductase irreversible, encoded by A8A01_RS18125 or A8A01_RS30765.
- 2-Hydroxy-3-oxopropanoate + proton + Nicotinamide adenine dinucleotide phosphate - reduced <-> D-glycerate + Nicotinamide adenine dinucleotide phosphate in the cytosol. tartronate semialdehyde reductase, NADP (EC 1.1.1.60), encoded by A8A01_RS18125 or A8A01_RS30765.
- glyoxylate + Water + Nicotinamide adenine dinucleotide -> 2 proton + Nicotinamide adenine dinucleotide - reduced + oxalate(2-) in the cytosol. Glyoxylate Oxidase, encoded by A8A01_RS29725 or A8A01_RS18655 or A8A01_RS17210.
- glyoxylate + proton + Nicotinamide adenine dinucleotide - reduced -> glycolate + Nicotinamide adenine dinucleotide in the cytosol. Glycolate dehydrogenase (NAD) (EC 1.1.1.26), encoded by (A8A01_RS06695 or A8A01_RS18775 or A8A01_RS23650 or A8A01_RS14000) and (A8A01_RS06695 or A8A01_RS18775 or A8A01_RS23650 or A8A01_RS14000).
- glyoxylate + proton + Nicotinamide adenine dinucleotide phosphate - reduced -> glycolate + Nicotinamide adenine dinucleotide phosphate in the cytosol. Glycolate Dehydrogenase (NADP) (EC 1.1.1.79), encoded by (A8A01_RS18775 or A8A01_RS06695 or A8A01_RS14000 or A8A01_RS23650) and (A8A01_RS23650 or A8A01_RS14000 or A8A01_RS06695 or A8A01_RS18775).
- 2-phosphonatoglycolate(3-) + Water -> glycolate + hydrogenphosphate in the cytosol. Phosphoglycolate Phosphatase (EC 3.1.3.18), encoded by A8A01_RS09270 or A8A01_RS17785.

Subsystem: Glyoxylate and dicarboxylate metabolism